# Base excision repair - Paenibacillus ihbetae
KEGG pathway pib03410
Organism: Paenibacillus ihbetae (Prokaryotes > Bacteria > Bacilli > Paenibacillus)
Derived from the reference map by orthology, which does not show that the pathway is active here.
Only part of this genome's gene assignments is listed here.
Class: Genetic Information Processing > Replication and repair

[Genes]
- BBD41_20695: exodeoxyribonuclease III [K01142; EC 3.1.11.2]
- BBD41_02995: endonuclease IV [K01151; EC 3.1.21.2]
- BBD41_19790: deoxyribonuclease IV [K01151; EC 3.1.21.2]
- BBD41_26630: DNA-3-methyladenine glycosylase [K01247; EC 3.2.2.21]
- BBD41_17030: DNA ligase (NAD(+)) LigA [K01972; EC 6.5.1.2]
- BBD41_21100: DNA polymerase I [K02335; EC 2.7.7.7]
- BBD41_10630: A/G-specific adenine glycosylase [K03575; EC 3.2.2.31]
- BBD41_05585: uracil-DNA glycosylase [K03648; EC 3.2.2.27]
- BBD41_09255: uracil-DNA glycosylase [K03648; EC 3.2.2.27]
- BBD41_07905: mismatch-specific DNA-glycosylase [K03649; EC 3.2.2.28]
- BBD41_06980: single-stranded-DNA-specific exonuclease RecJ [K07462; EC 3.1.-.-]
- BBD41_03000: DNA-formamidopyrimidine glycosylase [K10563; EC 3.2.2.23, 4.2.99.18]
- BBD41_21105: DNA-formamidopyrimidine glycosylase [K10563; EC 3.2.2.23, 4.2.99.18]
- BBD41_03715: endonuclease III [K10773; EC 3.2.2.-, 4.2.99.18]
- BBD41_04805: uracil-DNA glycosylase [K21929; EC 3.2.2.27]
- BBD41_14865: uracil-DNA glycosylase [K21929; EC 3.2.2.27]
